AMP biosynthesis via salvage pathway in Chryseobacterium aquaticum

Class: Purine metabolism. Proteins placed by automatic annotation (unreviewed entries).

Sub-pathway: AMP from ADP
Step 1 of 1: adenylate kinase (EC 2.7.4.3). Genes: adk (AR438_14150, A0A0Q3LNF6)
  AMP + ATP = 2 ADP [RHEA:12973]
